A KEGG organism pathway
Organism: Agrobacterium radiobacter (Prokaryotes > Bacteria > Alphaproteobacteria > Agrobacterium)
The steps and any description are KEGG's general ones. This genome's genes are matched to them by orthology.
Only part of this genome's gene assignments is listed here.

## Reaction sequence 1 (genes listed for only part of it)
1. Pyruvate => (R)-2-Methylmalate. Reaction R07399.
2. (R)-2-Methylmalate <=> 2-Methylmaleate. (R)-2-Methylmalate <=> 2-Methylmaleate + H2O (R03896, EC 4.2.1.35). Catalysed by 3-isopropylmalate/(R)-2-methylmalate dehydratase large subunit: leuC (ACN9MK_11965); 3-isopropylmalate/(R)-2-methylmalate dehydratase small subunit: leuD (ACN9MK_12375).
3. 2-Methylmaleate <=> D-erythro-3-Methylmalate. 2-Methylmaleate + H2O <=> D-erythro-3-Methylmalate (R03898, EC 4.2.1.35). Catalysed by 3-isopropylmalate/(R)-2-methylmalate dehydratase large subunit: leuC; 3-isopropylmalate/(R)-2-methylmalate dehydratase small subunit: leuD.
4. D-erythro-3-Methylmalate <=> 2-Oxobutanoate. 2-Oxobutanoate + CO2 + NADH + H+ <=> D-erythro-3-Methylmalate + NAD+ (R00994, EC 1.1.1.85). Catalysed by 3-isopropylmalate dehydrogenase: leuB (ACN9MK_12380).

## Further reactions
  Pyruvate => (S)-2-Acetolactate. (S)-2-Acetolactate + CO2 <=> 2 Pyruvate (R00226, EC 2.2.1.6). Catalysed by acetolactate synthase I/III small subunit: ilvN (ACN9MK_08515).
  Itaconate <=> Itaconyl-CoA. ATP + Itaconate + CoA <=> ADP + Orthophosphate + Itaconyl-CoA (R02404, EC 6.2.1.5). Catalysed by succinyl-CoA synthetase alpha subunit: sucD (ACN9MK_11600); succinyl-CoA synthetase beta subunit: sucC (ACN9MK_11605).

This pathway is C5-Branched dibasic acid metabolism - Agrobacterium radiobacter.
KEGG pathway arai00660
Class: Metabolism > Carbohydrate metabolism
